Urea cycle in Elsinoe ampelina

Class: Nitrogen metabolism. Proteins placed by automatic annotation (unreviewed entries).

Sub-pathway: L-ornithine and urea from L-arginine
Step 1 of 1: arginase (EC 3.5.3.1). Genes: BDZ85DRAFT_277743 (A0A6A6GR98)
  L-arginine + H2O = urea + L-ornithine [RHEA:20569]
